Creatine biosynthesis in Aphelocoma coerulescens

Class: Amine and polyamine biosynthesis. Proteins placed by automatic annotation (unreviewed entries).

Sub-pathway: creatine from L-arginine and glycine
Step 1 of 2: glycine amidinotransferase (EC 2.1.4.1). Genes: Gatm (APHCOE_R03558, A0A7K7BSX5)
  L-arginine + glycine = guanidinoacetate + L-ornithine [RHEA:13201]
